Organism: Anthoceros agrestis
Source: MapMan bin assignment (PLAZA 5.0)

Genes assigned to this bin (44):
AagrBONN_evm.TU.Sc2ySwM_117.2418, AagrBONN_evm.TU.Sc2ySwM_117.2866, AagrBONN_evm.TU.Sc2ySwM_117.2867, AagrBONN_evm.TU.Sc2ySwM_117.366, AagrBONN_evm.TU.Sc2ySwM_117.3756, AagrBONN_evm.TU.Sc2ySwM_117.3972, AagrBONN_evm.TU.Sc2ySwM_155.3, AagrBONN_evm.TU.Sc2ySwM_228.1644, AagrBONN_evm.TU.Sc2ySwM_228.2302, AagrBONN_evm.TU.Sc2ySwM_228.2731, AagrBONN_evm.TU.Sc2ySwM_228.3064, AagrBONN_evm.TU.Sc2ySwM_228.4771, AagrBONN_evm.TU.Sc2ySwM_228.4772, AagrBONN_evm.TU.Sc2ySwM_228.4785, AagrBONN_evm.TU.Sc2ySwM_228.4827, AagrBONN_evm.TU.Sc2ySwM_228.4829, AagrBONN_evm.TU.Sc2ySwM_228.4837, AagrBONN_evm.TU.Sc2ySwM_228.4838, AagrBONN_evm.TU.Sc2ySwM_228.4921, AagrBONN_evm.TU.Sc2ySwM_228.4928, AagrBONN_evm.TU.Sc2ySwM_228.4929, AagrBONN_evm.TU.Sc2ySwM_228.4961, AagrBONN_evm.TU.Sc2ySwM_228.5037, AagrBONN_evm.TU.Sc2ySwM_228.5194, AagrBONN_evm.TU.Sc2ySwM_228.5211,
AagrBONN_evm.TU.Sc2ySwM_228.995, AagrBONN_evm.TU.Sc2ySwM_340.1649, AagrBONN_evm.TU.Sc2ySwM_340.227, AagrBONN_evm.TU.Sc2ySwM_344.1021, AagrBONN_evm.TU.Sc2ySwM_344.276, AagrBONN_evm.TU.Sc2ySwM_344.281, AagrBONN_evm.TU.Sc2ySwM_344.284, AagrBONN_evm.TU.Sc2ySwM_344.4449, AagrBONN_evm.TU.Sc2ySwM_344.4534, AagrBONN_evm.TU.Sc2ySwM_344.5140, AagrBONN_evm.TU.Sc2ySwM_344.527, AagrBONN_evm.TU.Sc2ySwM_344.5316, AagrBONN_evm.TU.Sc2ySwM_344.5323, AagrBONN_evm.TU.Sc2ySwM_362.1471, AagrBONN_evm.TU.Sc2ySwM_362.2266, AagrBONN_evm.TU.Sc2ySwM_362.2273, AagrBONN_evm.TU.Sc2ySwM_362.731, AagrBONN_evm.TU.Sc2ySwM_368.1547, AagrBONN_evm.TU.Sc2ySwM_368.597

MapMan bin: Protein homeostasis > proteolysis > aspartic-type peptidase activities > A1-class protease (Pepsin)
Identifier: 19.4.3.1
Parent bin: Protein homeostasis > proteolysis > aspartic-type peptidase activities
